Organism: Setaria viridis
Source: MapMan bin assignment (PLAZA 5.0)

Genes assigned to this bin (4):
- LOC117835376 (protein AE7)
- LOC117864918 (protein AE7)
- LOC140220098 (protein AE7-like 1)
- Sevir.3G000500

MapMan bin: Coenzyme metabolism > iron-sulfur cluster assembly machinery > cytosolic CIA system > transfer phase > carrier protein (CIA2/AE7)
Identifier: 7.11.3.2.2
Parent bin: Coenzyme metabolism > iron-sulfur cluster assembly machinery > cytosolic CIA system > transfer phase
